Organism: Streptomyces griseomycini. Proteins placed by automatic annotation (unreviewed entries).

Member: molybdopterin molybdotransferase (EC 2.10.1.1). Genes: FHS37_002021 (A0A7W7LYL0), FHS37_004216 (A0A7W7PRT8)
  adenylyl-molybdopterin + molybdate = Mo-molybdopterin + AMP + H(+) [RHEA:35047]
Member: GTP 3',8-cyclase (EC 4.1.99.22). Genes: moaA (FHS37_000032, A0A7W7PM45)
  GTP + AH2 + S-adenosyl-L-methionine = (8S)-3',8-cyclo-7,8-dihydroguanosine 5'-triphosphate + 5'-deoxyadenosine + L-methionine + A + H(+) [RHEA:49576]
Member: cyclic pyranopterin monophosphate synthase (EC 4.6.1.17). Genes: moaC (FHS37_004215, A0A7W7PSF2)
  (8S)-3',8-cyclo-7,8-dihydroguanosine 5'-triphosphate = cyclic pyranopterin phosphate + diphosphate [RHEA:49580]
Other members. Genes: FHS37_004214 (A0A7W7PRV4)

Pathway: molybdopterin biosynthesis (cofactor biosynthesis) in Streptomyces griseomycini.
